Pathway: N-Glycan biosynthesis - Thermochaetoides thermophila
KEGG pathway cthr00510
Organism: Thermochaetoides thermophila (Eukaryotes > Fungi > Ascomycetes > Sordariomycetes)
The steps and any description are KEGG's general ones. This genome's genes are matched to them by orthology.
Class: Metabolism > Glycan biosynthesis and metabolism

N-glycans or asparagine-linked glycans are major constituents of glycoproteins in eukaryotes. N-glycans are covalently attached to asparagine with the consensus sequence of Asn-X-Ser/Thr by an N-glycosidic bond, GlcNAc b1- Asn. Biosynthesis of N-glycans begins on the cytoplasmic face of the ER membrane with the transferase reaction of UDP-GlcNAc and the lipid-like precursor P-Dol (dolichol phosphate) to generate GlcNAc a1- PP-Dol. After sequential addition of monosaccharides by ALG glycosyltransferases, the N-glycan precursor is attached by the OST (oligosaccharyltransferase) complex to the polypeptide chain that is being synthesized and translocated through the ER membrane. The protein-bound N-glycan precursor is subsequently trimmed, extended, and modified in the ER and Golgi by a complex series of reactions catalyzed by membrane-bound glycosidases and glycosyltransferases. N-glycans thus synthesized are classified into three types: high-mannose type, complex type, and hybrid type. Defects in N-glycan biosynthesis lead to a variety of human diseases known as congenital disorders of glycosylation.

## N-glycan precursor trimming (module M00073, complete in this genome)
(1) (Glc)3 (GlcNAc)2 (Man)9 (Asn)1 => (Glc)2 (GlcNAc)2 (Man)9 (Asn)1. H2O + G00009 <=> beta-D-Glucose + G00171 (R05979, EC 3.2.1.106). Catalysed by mannosyl-oligosaccharide glucosidase: CTHT_0061620.
(2) (Glc)2 (GlcNAc)2 (Man)9 (Asn)1 => (Glc)1 (GlcNAc)2 (Man)9 (Asn)1. H2O + G00171 <=> D-Glucose + G00010 (R05980, EC 3.2.1.207). Catalysed by mannosyl-oligosaccharide alpha-1,3-glucosidase: CTHT_0064960.
(3) (Glc)1 (GlcNAc)2 (Man)9 (Asn)1 => (GlcNAc)2 (Man)9 (Asn)1. H2O + G00010 <=> D-Glucose + G00011 (R05981, EC 3.2.1.207). Catalysed by mannosyl-oligosaccharide alpha-1,3-glucosidase: CTHT_0064960.
(4) (GlcNAc)2 (Man)9 (Asn)1 => (GlcNAc)2 (Man)8 (Asn)1. H2O + G00011 <=> D-Mannose + G10694 (R06722, EC 3.2.1.209). Catalysed by endoplasmic reticulum Man9GlcNAc2 1,2-alpha-mannosidase: CTHT_0054060.
(5) (GlcNAc)2 (Man)8 (Asn)1 => (GlcNAc)2 (Man)5 (Asn)1. G10694 + 3 H2O <=> G00012 + 3 D-Mannose (R12479, EC 3.2.1.113). Catalysed by mannosyl-oligosaccharide alpha-1,2-mannosidase: CTHT_0050430, CTHT_0016550, CTHT_0068950, CTHT_0060640.

## N-glycan precursor biosynthesis (module M00055, partly present)
(1) Dolichyl phosphate => N-Acetyl-D-glucosaminyldiphosphodolichol. UDP-N-acetyl-alpha-D-glucosamine + Dolichyl phosphate <=> UMP + N-Acetyl-D-glucosaminyldiphosphodolichol (R05969, EC 2.7.8.15). Catalysed by UDP-N-acetylglucosamine--dolichyl-phosphate N-acetylglucosaminephosphotransferase: CTHT_0030450.
(2) N-Acetyl-D-glucosaminyldiphosphodolichol => N,N'-Chitobiosyldiphosphodolichol. UDP-N-acetyl-D-glucosamine + N-Acetyl-D-glucosaminyldiphosphodolichol <=> UDP + N,N'-Chitobiosyldiphosphodolichol (R05970, EC 2.4.1.141). Catalysed by beta-1,4-N-acetylglucosaminyltransferase: CTHT_0046050; beta-1,4-N-acetylglucosaminyltransferase: CTHT_0001400.
(3) N,N'-Chitobiosyldiphosphodolichol => (GlcNAc)2 (Man)1 (PP-Dol)1. GDP-D-mannose + N,N'-Chitobiosyldiphosphodolichol <=> GDP + G00003 (R05972, EC 2.4.1.142). Catalysed by beta-1,4-mannosyltransferase: CTHT_0035300.
(4) (GlcNAc)2 (Man)1 (PP-Dol)1 => (GlcNAc)2 (Man)2 (PP-Dol)1. GDP-D-mannose + G00003 <=> GDP + G00004 (R05973, EC 2.4.1.132). Catalysed by alpha-1,3/alpha-1,6-mannosyltransferase: CTHT_0007110.
(5) (GlcNAc)2 (Man)2 (PP-Dol)1 => (GlcNAc)2 (Man)3 (PP-Dol)1. GDP-D-mannose + G00004 <=> GDP + G00005 (R06238, EC 2.4.1.257). Catalysed by alpha-1,3/alpha-1,6-mannosyltransferase: CTHT_0007110.
(6) (GlcNAc)2 (Man)3 (PP-Dol)1 => (GlcNAc)2 (Man)4 (PP-Dol)1. G00005 + GDP-D-mannose <=> G10526 + GDP (R06127, EC 2.4.1.131). Catalysed by alpha-1,2-mannosyltransferase: CTHT_0015870.
(7) (GlcNAc)2 (Man)4 (PP-Dol)1 => (GlcNAc)2 (Man)5 (PP-Dol)1. G10526 + GDP-D-mannose <=> G00006 + GDP (R06128, EC 2.4.1.131). Catalysed by alpha-1,2-mannosyltransferase: CTHT_0015870.
(8) (GlcNAc)2 (Man)5 (PP-Dol)1 => (GlcNAc)2 (Man)6 (PP-Dol)1. Reaction R06258. No gene is listed for this step.
(9) (GlcNAc)2 (Man)6 (PP-Dol)1 => (GlcNAc)2 (Man)7 (PP-Dol)1. Dolichyl phosphate D-mannose + G10595 <=> Dolichyl phosphate + G10596 (R06259, EC 2.4.1.259). Catalysed by alpha-1,2-mannosyltransferase: CTHT_0036170.
(10) (GlcNAc)2 (Man)7 (PP-Dol)1 => (GlcNAc)2 (Man)8 (PP-Dol)1. Dolichyl phosphate D-mannose + G10596 <=> Dolichyl phosphate + G10597 (R06260, EC 2.4.1.260). Catalysed by alpha-1,6-mannosyltransferase: CTHT_0053460.
(11) (GlcNAc)2 (Man)8 (PP-Dol)1 => (GlcNAc)2 (Man)9 (PP-Dol)1. Dolichyl phosphate D-mannose + G10597 <=> Dolichyl phosphate + G00007 (R06261, EC 2.4.1.261). Catalysed by alpha-1,2-mannosyltransferase: CTHT_0036170.
(12) From the substrate of step 1: Dolichyl phosphate => Dolichyl beta-D-glucosyl phosphate. UDP-glucose + Dolichyl phosphate <=> UDP + Dolichyl beta-D-glucosyl phosphate (R01005, EC 2.4.1.117). Catalysed by dolichyl-phosphate beta-glucosyltransferase: CTHT_0032790.
(13) Dolichyl beta-D-glucosyl phosphate + (GlcNAc)2 (Man)9 (PP-Dol)1 => (Glc)1 (GlcNAc)2 (Man)9 (PP-Dol)1. Dolichyl D-glucosyl phosphate + G00007 <=> Dolichyl phosphate + G10598 (R06262, EC 2.4.1.267). Catalysed by alpha-1,3-glucosyltransferase: CTHT_0057530.
(14) (Glc)1 (GlcNAc)2 (Man)9 (PP-Dol)1 => (Glc)2 (GlcNAc)2 (Man)9 (PP-Dol)1. Dolichyl D-glucosyl phosphate + G10598 <=> Dolichyl phosphate + G10599 (R06263, EC 2.4.1.265). Catalysed by alpha-1,3-glucosyltransferase: CTHT_0024760.
(15) (Glc)2 (GlcNAc)2 (Man)9 (PP-Dol)1 => (Glc)3 (GlcNAc)2 (Man)9 (PP-Dol)1. Dolichyl D-glucosyl phosphate + G10599 <=> Dolichyl phosphate + G00008 (R06264, EC 2.4.1.256). Catalysed by alpha-1,2-glucosyltransferase: CTHT_0037550.

## Further reactions
  (Glc)3 (GlcNAc)2 (Man)9 (PP-Dol)1 + Protein asparagine => Dolichyl diphosphate + (Glc)3 (GlcNAc)2 (Man)9 (Asn)1. Protein asparagine + G00008 <=> Dolichyl diphosphate + G00009 (R05976, EC 2.4.99.18). Catalysed by dolichyl-diphosphooligosaccharide---protein glycosyltransferase: CTHT_0009650; dolichyl-diphosphooligosaccharide---protein glycosyltransferase subunit 1 (ribophorin I): CTHT_0057180; dolichyl-diphosphooligosaccharide---protein glycosyltransferase subunit 2 (ribophorin II): CTHT_0056540; dolichyl-diphosphooligosaccharide---protein glycosyltransferase subunit DAD1/OST2: CTHT_0067430; dolichyl-diphosphooligosaccharide---protein glycosyltransferase subunit 3/6: CTHT_0045210; dolichyl-diphosphooligosaccharide---protein glycosyltransferase subunit DDOST/WBP1: CTHT_0008130.
  GDP-mannose + Dolichyl phosphate => Dolichyl phosphate D-mannose. GDP-mannose + Dolichyl phosphate <=> GDP + Dolichyl phosphate D-mannose (R01009, EC 2.4.1.83). Catalysed by dolichol-phosphate mannosyltransferase: CTHT_0030470; dolichol phosphate-mannose biosynthesis regulatory protein: CTHT_0025220; dolichol-phosphate mannosyltransferase subunit 3: CTHT_0044870.
  Dolichyl diphosphate => Dolichyl phosphate. Dolichyl diphosphate + H2O <=> Dolichyl phosphate + Orthophosphate (R01004, EC 3.6.1.43). Catalysed by dolichyldiphosphatase: CTHT_0065360.
  Polyprenol => Dolichol. Dolichol + NADP+ <=> Polyprenol + NADPH + H+ (R12299, EC 1.3.1.94). Catalysed by 3-oxo-5-alpha-steroid 4-dehydrogenase 3 / polyprenol reductase: CTHT_0024150.
  ditrans,polycis-Polyprenal => Dolichal. Dolichal + NADP+ <=> ditrans,polycis-Polyprenal + NADPH + H+ (R13444, EC 1.3.1.94). Catalysed by 3-oxo-5-alpha-steroid 4-dehydrogenase 3 / polyprenol reductase: CTHT_0024150.

## Interactions and regulation (reference wiring, genes placed by orthology)
  CTHT_0054060 [MAN1B] is linked to CTHT_0050430 [MAN1A_C] group (CTHT_0050430 [MAN1A_C], CTHT_0016550 [MAN1A_C], CTHT_0068950 [MAN1A_C], CTHT_0060640 [MAN1A_C]) (relation type not given).

## Modules complete in this genome
  N-glycosylation by oligosaccharyltransferase (M00072)
  N-glycan precursor trimming (M00073)
